One subsystem of Lactobacillus kisonensis DSM 19906 = JCM 15041 (Tjmoutinho/Lactobacillus), a genome-scale metabolic model of Lentilactobacillus kisonensis DSM 19906 = JCM 15041: 3 reactions and 11 genes.
The model file names no subsystems; reactions are grouped by the subsystem or pathway that their identifiers have in BiGG, VMH, KEGG or MetaCyc, so a group may be only a fragment of its pathway.

reaction | equation | compartment | EC | gene rule | PMID
(S)-3-Hydroxybutanoyl-CoA:NAD+ oxidoreductase | NAD + (S)-3-Hydroxybutyryl-CoA ⇌ NADH + H+ + Acetoacetyl-CoA | cytosol | 1.1.1.211, 1.1.1.35 | (1423766_._4_._peg_._2530 or 1423766_._4_._peg_._358) or (1423766_._4_._peg_._2530 or 1423766_._4_._peg_._358) | -
Acetyl-CoA:acetyl-CoA C-acetyltransferase | 2 Acetyl-CoA ⇌ CoA + Acetoacetyl-CoA | cytosol | 2.3.1.9 | 1423766_._4_._peg_._1861 or 1423766_._4_._peg_._1861 | -
primary_alcohol:NAD+ oxidoreductase | NAD + 1-Alcohol ⇌ NADH + H+ + RCHO | cytosol | 1.1.1.1, 1.1.1.71 | 1423766_._4_._peg_._1356 or 1423766_._4_._peg_._1370 or 1423766_._4_._peg_._1718 or 1423766_._4_._peg_._1974 or 1423766_._4_._peg_._2128 or 1423766_._4_._peg_._2163 or 1423766_._4_._peg_._236 or 1423766_._4_._peg_._909 | -

Subsystem: Fatty Acid Degradation